Dimethylallyl diphosphate biosynthesis in Chryseobacterium wanjuense

Class: Isoprenoid biosynthesis. Proteins placed by automatic annotation (unreviewed entries).

Other members. Genes: SAMN05421841_2130 (A0A1I0QRS4)
